Organism: Kitasatospora atroaurantiaca. Proteins placed by automatic annotation (unreviewed entries).

Other members. Genes: FB465_5067 (A0A561EWB4)

Pathway: L-ascorbate biosynthesis (cofactor biosynthesis) in Kitasatospora atroaurantiaca.
